Biotin biosynthesis in Salicibibacter halophilus

Class: Cofactor biosynthesis. Proteins placed by automatic annotation (unreviewed entries).

Sub-pathway: biotin from 7,8-diaminononanoate
Step 2 of 2: biotin synthase (EC 2.8.1.6). Genes: bioB (EPH95_06300, A0A514LG66)
  (4R,5S)-dethiobiotin + (sulfur carrier)-SH + 2 reduced [2Fe-2S]-[ferredoxin] + 2 S-adenosyl-L-methionine = (sulfur carrier)-H + biotin + 2 5'-deoxyadenosine + 2 L-methionine + 2 oxidized [2Fe-2S]-[ferredoxin] [RHEA:22060]
